Protein homeostasis > proteolysis > metallopeptidase activities > aminopeptidase activities > M24-class methionyl aminopeptidase (MAP2)
Fragaria vesca, MapMan bin assignment (PLAZA 5.0)

Identifier: 19.4.5.6.2
Parent bin: Protein homeostasis > proteolysis > metallopeptidase activities > aminopeptidase activities

Genes assigned to this bin (2):
- FvH4_5g31110
- FvH4_5g31120
